A KEGG organism pathway
Organism: Mesorhizobium erdmanii (Prokaryotes > Bacteria > Alphaproteobacteria > Mesorhizobium)
Genes are placed on KEGG's reference pathway by orthology. The organism may not use every step.

Genes:
  EB233_06185: RNA pyrophosphohydrolase [K08311; EC 3.6.1.-]
  EB233_20780: ribonuclease E/G [K08300; EC 3.1.26.12]
  EB233_20125: phosphopyruvate hydratase [K01689; EC 4.2.1.11]
  pnp (EB233_00075): polyribonucleotide nucleotidyltransferase [K00962; EC 2.7.7.8]
  EB233_20245: DEAD/DEAH box helicase [K11927; EC 5.6.2.7]
  rnr (EB233_18590): ribonuclease R [K12573; EC 3.1.13.1]
  EB233_04790: DEAD/DEAH box helicase [K05592; EC 5.6.2.7]
  recQ (EB233_06090): DNA helicase RecQ [K03654; EC 5.6.2.4]
  rho (EB233_04390): transcription termination factor Rho [K03628]
  EB233_16890: MBL fold metallo-hydrolase [K12574; EC 3.1.-.-]
  dnaK (EB233_03655): molecular chaperone DnaK [K04043]
  groL (EB233_23020): chaperonin GroEL [K04077; EC 5.6.1.7]
  groL (EB233_29750): chaperonin GroEL [K04077; EC 5.6.1.7]
  groL (EB233_08640): chaperonin GroEL [K04077; EC 5.6.1.7]
  EB233_20035: RNA chaperone Hfq [K03666]
  EB233_23190: RNA degradosome polyphosphate kinase [K00937; EC 2.7.4.1]
  ppk2 (EB233_22120): polyphosphate kinase 2 [K22468; EC 2.7.4.34]
  ppk2 (EB233_31970): polyphosphate kinase 2 [K22468; EC 2.7.4.34]
  EB233_11500: CCA tRNA nucleotidyltransferase [K00970; EC 2.7.7.19]

Name of this pathway: RNA degradation - Mesorhizobium erdmanii
KEGG pathway merd03018
Class: Genetic Information Processing > Folding, sorting and degradation

The correct processing, quality control and turnover of cellular RNA molecules are critical to many aspects in the expression of genetic information. In eukaryotes, two major pathways of mRNA decay exist and both pathways are initiated by poly(A) shortening of the mRNA. In the 5' to 3' pathway, this is followed by decapping which then permits the 5' to 3' exonucleolytic degradation of transcripts. In the 3' to 5' pathway, the exosome, a large multisubunit complex, plays a key role. The exosome exists in archaeal cells, too. In bacteria, endoribonuclease E, a key enzyme involved in RNA decay and processing, organizes a protein complex called degradosome. RNase E or R interacts with the phosphate-dependent exoribonuclease polynucleotide phosphorylase, DEAD-box helicases, and additional factors in the RNA-degrading complex.
